Protein homeostasis > ubiquitin-proteasome system > 26S proteasome > 20S core particle > alpha-type components > component alpha type-7
Secale cereale, MapMan bin assignment (PLAZA 5.0)

Identifier: 19.2.5.1.1.7
Parent bin: Protein homeostasis > ubiquitin-proteasome system > 26S proteasome > 20S core particle > alpha-type components

Genes assigned to this bin (2):
- GWHGASIY004014
- GWHGASIY027084
